Lipoate biosynthesis in Desulfuromonas soudanensis WTL

Genome GCF_001278055.1 (Thermodesulfobacteriota); 3 of 3 orthologous groups present.

- LipA, Lipoate synthase (COG0320; EC 2.8.1.8): DSOUD_RS15380 (WP_053551841.1, 293 aa)
- LipB, Lipoate-protein ligase B (COG0321; EC 2.3.1.181): DSOUD_RS15375 (WP_053551840.1, 235 aa)
- LplA, Lipoate-protein ligase A (COG0095; EC 6.3.1.20): DSOUD_RS10445 (WP_053550954.1, 289 aa)
